Phospholipid metabolism in Glycomyces buryatensis

Class: Lipid metabolism. Proteins placed by automatic annotation (unreviewed entries).

Other members. Genes: pgsA (FAB82_00150, A0A4S8QFU6), FAB82_25435 (A0A4V4HQE6)
